Organism: Magnetospirillum gryphiswaldense MSR-1. Proteins placed by automatic annotation (unreviewed entries).

Sub-pathway: L-histidine from 5-phospho-alpha-D-ribose 1-diphosphate
Step 1 of 9: ATP phosphoribosyltransferase (EC 2.4.2.17). Genes: hisG (MGMSRv2__0374, V6EWM2)
  1-(5-phospho-beta-D-ribosyl)-ATP + diphosphate = 5-phospho-alpha-D-ribose 1-diphosphate + ATP [RHEA:18473]
Step 2 of 9: phosphoribosyl-ATP diphosphatase (EC 3.6.1.31). Genes: hisE (MGMSRv2__3489, V6F5I1)
  1-(5-phospho-beta-D-ribosyl)-ATP + H2O = 1-(5-phospho-beta-D-ribosyl)-5'-AMP + diphosphate + H(+) [RHEA:22828]
Step 3 of 9: phosphoribosyl-AMP cyclohydrolase (EC 3.5.4.19); phosphoribosyl-ATP diphosphatase (EC 3.6.1.31). Genes: hisI (MGMSRv2__2138, V6F4E7)
  1-(5-phospho-beta-D-ribosyl)-5'-AMP + H2O = 1-(5-phospho-beta-D-ribosyl)-5-[(5-phospho-beta-D-ribosylamino)methylideneamino]imidazole-4-carboxamide [RHEA:20049]
  1-(5-phospho-beta-D-ribosyl)-ATP + H2O = 1-(5-phospho-beta-D-ribosyl)-5'-AMP + diphosphate + H(+) [RHEA:22828]
Step 4 of 9: 1-(5-phosphoribosyl)-5-[(5-phosphoribosylamino)methylideneamino]imidazole-4-carboxamide isomerase (EC 5.3.1.16). Genes: hisA (MGMSRv2__3492, V6F5P7)
  1-(5-phospho-beta-D-ribosyl)-5-[(5-phospho-beta-D-ribosylamino)methylideneamino]imidazole-4-carboxamide = 5-[(5-phospho-1-deoxy-D-ribulos-1-ylimino)methylamino]-1-(5-phospho-beta-D-ribosyl)imidazole-4-carboxamide [RHEA:15469]
Step 5 of 9: imidazole glycerol-phosphate synthase (EC 4.3.2.10). Genes: hisF (MGMSRv2__3416, V6F899), hisF (MGMSRv2__3491, V6F8D1)
  5-[(5-phospho-1-deoxy-D-ribulos-1-ylimino)methylamino]-1-(5-phospho-beta-D-ribosyl)imidazole-4-carboxamide + L-glutamine = D-erythro-1-(imidazol-4-yl)glycerol 3-phosphate + 5-amino-1-(5-phospho-beta-D-ribosyl)imidazole-4-carboxamide + L-glutamate + H(+) [RHEA:24793]
Step 5 of 9: imidazole glycerol-phosphate synthase (EC 4.3.2.10); glutaminase (EC 3.5.1.2). Genes: hisH (MGMSRv2__3494, V6F5I7), hisH (MGMSRv2__3418, V6F816)
  5-[(5-phospho-1-deoxy-D-ribulos-1-ylimino)methylamino]-1-(5-phospho-beta-D-ribosyl)imidazole-4-carboxamide + L-glutamine = D-erythro-1-(imidazol-4-yl)glycerol 3-phosphate + 5-amino-1-(5-phospho-beta-D-ribosyl)imidazole-4-carboxamide + L-glutamate + H(+) [RHEA:24793]
  L-glutamine + H2O = L-glutamate + NH4(+) [RHEA:15889]
Step 6 of 9: imidazoleglycerol-phosphate dehydratase (EC 4.2.1.19). Genes: hisB (MGMSRv2__3495, V6F5B8)
  D-erythro-1-(imidazol-4-yl)glycerol 3-phosphate = 3-(imidazol-4-yl)-2-oxopropyl phosphate + H2O [RHEA:11040]
Step 7 of 9: histidinol-phosphate transaminase (EC 2.6.1.9). Genes: hisC (MGMSRv2__4165, V6F791)
  L-histidinol phosphate + 2-oxoglutarate = 3-(imidazol-4-yl)-2-oxopropyl phosphate + L-glutamate [RHEA:23744]
Step 8 of 9: histidinol-phosphatase (EC 3.1.3.15). Genes: MGMSRv2__3872 (V6F6T9)
  L-histidinol phosphate + H2O = L-histidinol + phosphate [RHEA:14465]
Step 9 of 9: histidinol dehydrogenase (EC 1.1.1.23). Genes: hisD (MGMSRv2__0375, V6EWD3)
  L-histidinol + 2 NAD(+) + H2O = L-histidine + 2 NADH + 3 H(+) [RHEA:20641]

Not placed at a step:
Other members. Genes: hisZ (MGMSRv2__1690, V6F080)

Pathway: L-histidine biosynthesis (amino-acid biosynthesis) in Magnetospirillum gryphiswaldense MSR-1.
